Organism: Hujiaoplasma nucleasis zrk29, genome GCF_013745115.1 (Mycoplasmota); 3 of 14 orthologous groups of one pathway present.

- GlnS, Glutamyl-tRNA synthetase (COG0008; EC 6.1.1.17): HF295_RS04755 (WP_312031039.1, 549 aa), HF295_RS06365 (WP_312031338.1, 543 aa)
  tRNA(Glu) + L-glutamate + ATP = L-glutamyl-tRNA(Glu) + AMP + diphosphate
- HemN, Coproporphyrinogen III oxidase, SAM-dependent (COG0635; EC 1.3.98.3): HF295_RS01560 (WP_312032092.1, 369 aa)
  coproporphyrinogen III + 2 S-adenosyl-L-methionine = protoporphyrinogen IX + 2 5'-deoxyadenosine + 2 L-methionine + 2 CO2
- FldA, Protoporphyrinogen IX dehydrogenase (menaquionone) (COG0716; EC 1.3.5.3): HF295_RS02965 (WP_312032366.1, 144 aa)
  protoporphyrinogen IX + 3 a quinone = protoporphyrin IX + 3 a quinol
Not found in this genome: HemA (COG0373), HemL (COG0001), HemB (COG0113), HemC (COG0181), HemD (COG1587), HemE (COG0407), HemF (COG0408), HemY (COG1232), HemJ (COG1981), HemH (COG0276), CysG2 (COG1648)

Pathway or system: Heme biosynthesis.
